A KEGG organism pathway
Organism: Streptomyces californicus (Prokaryotes > Bacteria > Actinomycetota > Streptomyces)
Derived from the reference map by orthology, which does not show that the pathway is active here.
Only part of this genome's gene assignments is listed here.

## Reaction sequence 1
1) Pyruvate + Thiamin diphosphate => 2-(alpha-Hydroxyethyl)thiamine diphosphate. Pyruvate + Thiamin diphosphate <=> 2-(alpha-Hydroxyethyl)thiamine diphosphate + CO2 (R00014, EC 1.2.4.1). Catalysed by pyruvate dehydrogenase E1 component: aceE (I6J39_07995), aceE (I6J39_09030).
2) 2-(alpha-Hydroxyethyl)thiamine diphosphate + Enzyme N6-(lipoyl)lysine <=> [Dihydrolipoyllysine-residue acetyltransferase] S-acetyldihydrolipoyllysine + Thiamin diphosphate (R03270, EC 1.2.4.1). Catalysed by pyruvate dehydrogenase E1 component: aceE.
3) [Dihydrolipoyllysine-residue acetyltransferase] S-acetyldihydrolipoyllysine <=> Acetyl-CoA + Enzyme N6-(dihydrolipoyl)lysine. Acetyl-CoA + Enzyme N6-(dihydrolipoyl)lysine <=> CoA + [Dihydrolipoyllysine-residue acetyltransferase] S-acetyldihydrolipoyllysine (R02569, EC 2.3.1.12). Catalysed by pyruvate dehydrogenase E2 component (dihydrolipoyllysine-residue acetyltransferase): sucB (I6J39_07985).
  Alternative to steps 1-3: Pyruvate => Acetyl-CoA. Pyruvate + CoA + NAD+ <=> Acetyl-CoA + CO2 + NADH + H+ (R00209, EC 1.2.1.104). Catalysed by pyruvate dehydrogenase E1 component: aceE; dihydrolipoyl dehydrogenase: lpdA (I6J39_07980); pyruvate dehydrogenase E2 component (dihydrolipoyllysine-residue acetyltransferase): sucB. Alternatively: 2 Reduced ferredoxin + Acetyl-CoA + CO2 + 2 H+ <=> 2 Oxidized ferredoxin + Pyruvate + CoA (R01196, EC 1.2.7.11). Catalysed by 2-oxoglutarate/2-oxoacid ferredoxin oxidoreductase subunit alpha: I6J39_21125; 2-oxoglutarate/2-oxoacid ferredoxin oxidoreductase subunit beta: I6J39_21120.
4) Enzyme N6-(dihydrolipoyl)lysine <=> Enzyme N6-(lipoyl)lysine. Enzyme N6-(dihydrolipoyl)lysine + NAD+ <=> Enzyme N6-(lipoyl)lysine + NADH + H+ (R07618, EC 1.8.1.4). Catalysed by dihydrolipoyl dehydrogenase: lpdA.

## Reaction sequence 2
1) Acetyl-CoA <=> Acetyl phosphate. Acetyl-CoA + Orthophosphate <=> CoA + Acetyl phosphate (R00230, EC 2.3.1.8). Catalysed by phosphate acetyltransferase: pta (I6J39_25180).
2) Acetyl phosphate <=> Acetate. ATP + Acetate <=> ADP + Acetyl phosphate (R00315, EC 2.7.2.1). Catalysed by acetate kinase: I6J39_25175.

## Reaction sequence 3
1) Phosphoenolpyruvate + CO2 => Oxaloacetate. Orthophosphate + Oxaloacetate <=> H2O + Phosphoenolpyruvate + CO2 (R00345, EC 4.1.1.31). Catalysed by phosphoenolpyruvate carboxylase: ppc (I6J39_13200).
2) Oxaloacetate <=> (S)-Malate. (S)-Malate + NAD+ <=> Oxaloacetate + NADH + H+ (R00342, EC 1.1.1.37). Catalysed by malate dehydrogenase: I6J39_22120.

## Further reactions
  Pyruvate <=> Phosphoenolpyruvate. ATP + Pyruvate + Orthophosphate <=> AMP + Phosphoenolpyruvate + Diphosphate (R00206, EC 2.7.9.1). Catalysed by pyruvate, orthophosphate dikinase: I6J39_09540.
  Phosphoenolpyruvate => Pyruvate. ATP + Pyruvate <=> ADP + Phosphoenolpyruvate (R00200, EC 2.7.1.40). Catalysed by pyruvate kinase: pyk (I6J39_07045), pyk (I6J39_25170).
  Acetyl phosphate => Acetate. Acetyl phosphate + H2O <=> Acetate + Orthophosphate (R00317, EC 3.6.1.7). Catalysed by acylphosphatase: I6J39_26220.
  Acetate <=> Acetyl-CoA. ATP + Acetate + CoA <=> ADP + Acetyl-CoA + Orthophosphate (R00229, EC 6.2.1.13). Catalysed by acetate---CoA ligase (ADP-forming): I6J39_20540.
  Acetate <=> Acetyl adenylate. ATP + Acetate <=> Diphosphate + Acetyl adenylate (R00316, EC 6.2.1.1). Catalysed by acetyl-CoA synthetase: acs (I6J39_15220), I6J39_29210.
  Acetyl adenylate <=> Acetyl-CoA. Acetyl adenylate + CoA <=> AMP + Acetyl-CoA (R00236, EC 6.2.1.1). Catalysed by acetyl-CoA synthetase: acs, I6J39_29210.
  Acetyl-CoA => Acetoacetyl-CoA. 2 Acetyl-CoA <=> CoA + Acetoacetyl-CoA (R00238, EC 2.3.1.9). Catalysed by acetyl-CoA C-acetyltransferase: I6J39_00740, I6J39_07160, I6J39_08765, I6J39_12840, I6J39_14045, I6J39_25040, I6J39_29000, I6J39_29580, I6J39_31235.
  Acetyl-CoA => (S)-Malate. (S)-Malate + CoA <=> Acetyl-CoA + H2O + Glyoxylate (R00472, EC 2.3.3.9). Catalysed by malate synthase: I6J39_01095, I6J39_29375.
  (S)-Malate <=> Pyruvate. (S)-Malate + NAD+ <=> Pyruvate + CO2 + NADH + H+ (R00214, EC 1.1.1.38). Catalysed by malate dehydrogenase (oxaloacetate-decarboxylating): I6J39_12100, I6J39_24560.
  Pyruvate => Acetate. Pyruvate + Ubiquinone + H2O <=> Acetate + Ubiquinol + CO2 (R03145, EC 1.2.5.1). Catalysed by pyruvate dehydrogenase (quinone): I6J39_29080.
  Acetyl-CoA => Malonyl-CoA. ATP + Acetyl-CoA + HCO3- <=> ADP + Orthophosphate + Malonyl-CoA (R00742, EC 6.4.1.2). Catalysed by acetyl-CoA/propionyl-CoA/long-chain acyl-CoA carboxylase, biotin carboxylase, biotin carboxyl carrier protein: I6J39_22625.
  Acetyl-CoA => alpha-Isopropylmalate. alpha-Isopropylmalate + CoA <=> Acetyl-CoA + 3-Methyl-2-oxobutanoic acid + H2O (R01213, EC 2.3.3.13). Catalysed by 2-isopropylmalate synthase: leuA (I6J39_09935), I6J39_25825.
  (R)-Lactate <=> Pyruvate. (R)-Lactate + NAD+ <=> Pyruvate + NADH + H+ (R00704, EC 1.1.1.28). Catalysed by D-lactate dehydrogenase: I6J39_07705.
  Phosphoenolpyruvate => Pyruvate. Nucleoside triphosphate + Pyruvate <=> NDP + Phosphoenolpyruvate (R02320, EC 2.7.1.40). Catalysed by pyruvate kinase: pyk.
  Oxaloacetate <=> Phosphoenolpyruvate. GTP + Oxaloacetate <=> GDP + Phosphoenolpyruvate + CO2 (R00431, EC 4.1.1.32). Catalysed by phosphoenolpyruvate carboxykinase (GTP): I6J39_22995.
  Oxaloacetate <=> Phosphoenolpyruvate. ITP + Oxaloacetate <=> IDP + Phosphoenolpyruvate + CO2 (R00726, EC 4.1.1.32). Catalysed by phosphoenolpyruvate carboxykinase (GTP): I6J39_22995.
  (S)-Malate <=> Fumarate. (S)-Malate <=> Fumarate + H2O (R01082, EC 4.2.1.2). Catalysed by fumarate hydratase, class I: I6J39_23345; fumarate hydratase, class II: I6J39_23305.
  Ethanol <=> Acetaldehyde. Ethanol + NADP+ <=> Acetaldehyde + NADPH + H+ (R00746, EC 1.1.1.2). Catalysed by alcohol dehydrogenase (NADP+): I6J39_00510.
  Acetaldehyde <=> Acetyl-CoA. Acetaldehyde + CoA + NAD+ <=> Acetyl-CoA + NADH + H+ (R00228, EC 1.2.1.10). Catalysed by acetaldehyde dehydrogenase: I6J39_28920.
  Acetaldehyde <=> Acetate. Acetaldehyde + NAD+ + H2O <=> Acetate + NADH + H+ (R00710, EC 1.2.1.3). Catalysed by aldehyde dehydrogenase (NAD+): I6J39_04430, I6J39_05670, I6J39_08725, I6J39_19450, I6J39_22580.
  Ethanol <=> Acetaldehyde. Ethanol + NAD+ <=> Acetaldehyde + NADH + H+ (R00754, EC 1.1.1.1). Catalysed by S-(hydroxymethyl)glutathione dehydrogenase / alcohol dehydrogenase: I6J39_05665, I6J39_08590; alcohol dehydrogenase, propanol-preferring: I6J39_01485, adhP (I6J39_32005).
  (R)-S-Lactoylglutathione => (R)-Lactate. (R)-S-Lactoylglutathione + H2O <=> Glutathione + (R)-Lactate (R01736, EC 3.1.2.6). Catalysed by hydroxyacylglutathione hydrolase: I6J39_04640, I6J39_18415.

This pathway is Pyruvate metabolism - Streptomyces californicus.
KEGG pathway scal00620
Class: Metabolism > Carbohydrate metabolism

## Modules complete in this genome
  Phosphate acetyltransferase-acetate kinase pathway, acetyl-CoA => acetate (M00579)
  CAM (Crassulacean acid metabolism), dark (M00168)
  Pyruvate oxidation, pyruvate => acetyl-CoA (M00307)
